Organism: Miscanthus sinensis
Source: MapMan bin assignment (PLAZA 5.0)

Complex (8):
Misin01G173200, Misin01G482100, Misin02G164400, Misin02G475300, Misin07G032100, Misin07G440100, Misin08G031300, Misin08G236900

E3 ubiquitin ligase (1):
Misin02G184500

MapMan bin: RNA processing > RNA modification > mRNA methylation > adenosine N6-methylation
Identifier: 16.5.8.1
Parent bin: RNA processing > RNA modification > mRNA methylation
Child terms with annotated genes: RNA processing > RNA modification > mRNA methylation > adenosine N6-methylation > adenosine N6-methyltransferase complex (8); RNA processing > RNA modification > mRNA methylation > adenosine N6-methylation > E3 ubiquitin ligase (HAKAI) (1)
